EMBL GEMs Halanaerobium congolense WG6, a genome-scale metabolic model of Halanaerobium congolense WG6: subsystems with one or two reactions
The model file names no subsystems; reactions are grouped by the subsystem or pathway that their identifiers have in BiGG, VMH, KEGG or MetaCyc, so a group may be only a fragment of its pathway.

- (R)-3-Hydroxytetradecanoyl-[acyl-carrier protein] + CoA <-> Acyl carrier protein + (R)-3-hydroxytetradecanoyl-coa in the cytosol. 3 Hydroxyacyl ACPCoA Transacylase, no gene assigned.
- 3-Oxotetradecanoyl-CoA + H+ + NADPH <-> NADP+ + (R)-3-hydroxytetradecanoyl-coa in the cytosol. 3R  3 Hydroxyacyl CoANADP oxidoreductase (EC 1.1.1.36), no gene assigned.
Subsystem: PHAs Metabolism

- CoA + 3-Oxoadipyl-CoA -> Acetyl-CoA + Succinyl-CoA in the cytosol. 3-oxoadipyl-CoA thiolase (EC 2.3.1.174), encoded by WP_089716315.1.
Subsystem: Benzoate degradation

- (S)-2-Acetolactate + H+ -> CO2 + R Acetoin in the cytosol. Acetolactate decarboxylase (EC 4.1.1.5), no gene assigned.
Subsystem: Carbohydrate Metabolism

- CoA + NAD+ + R Acetoin -> Acetaldehyde + Acetyl-CoA + H+ + NADH in the cytosol. Acetoin dehydrogenase, encoded by WP_073159893.1 and C7954_RS07525 and C7954_RS07540 and C7954_RS07545.
Subsystem: Alternate Carbon, Butanediol Metabolism

- Acetyl phosphate + H2O -> Acetate + H+ + Phosphate in the cytosol. Acylphosphatase (2) (EC 3.6.1.7), encoded by C7954_RS02040.
Subsystem: Pyruvate Met

- AMP + Inorganic triphosphate <-> ADP + Diphosphate in the cytosol. Adenylate kinase (Inorganic triphosphate) (EC 2.7.4.3), encoded by C7954_RS07235.
- ATP + Ammonium + UTP -> ADP + CTP + 2 H+ + Phosphate in the cytosol. CTP synthase  NH3 (EC 6.3.4.2), encoded by WP_089716727.1.
Subsystem: Nucleotide Metabolism

- DAMP + DATP <-> 2 DADP in the cytosol. Adenylate kinase (d form), encoded by C7954_RS07235.
- CMP + CTP <-> 2 CDP in the cytosol. Adenylate kinase, no gene assigned.
Subsystem: Nucleotides

- 5-amino-1-(5-phospho-D-ribosyl)imidazole + CO2 <-> 5-amino-1-(5-phospho-D-ribosyl)imidazole-4-carboxylate + H+ in the cytosol. Phosphoribosylaminoimidazole carboxylase (EC 4.1.1.21), encoded by C7954_RS02325 and purE.
Subsystem: IMP Biosynthesis

- Chorismate + Ammonium -> Anthranilate + H+ + H2O + Pyruvate in the cytosol. Anthranilate synthase 2 (EC 4.1.3.27), encoded by C7954_RS02675 and WP_089655838.1.
Subsystem: Phenylalanine, tyrosine and tryptophan biosynthesis

- ATP [cytosol] + H2O [cytosol] + L-Arginine [extracellular space] -> ADP [cytosol] + L-Arginine [cytosol] + H+ [cytosol] + Phosphate [cytosol]. L-arginine transport via ABC system (EC 3.6.3.21), encoded by C7954_RS05285 and WP_073160241.1 and WP_089716076.1.
- ATP [cytosol] + H2O [cytosol] + L-Threonine [extracellular space] -> ADP [cytosol] + H+ [cytosol] + Phosphate [cytosol] + L-Threonine [cytosol]. L-threonine transport via ABC system, encoded by C7954_RS01675 and C7954_RS01685 and C7954_RS01690 and WP_089655112.1 and WP_089655113.1.
Subsystem: ATP-driven transport

- Betaine aldehyde + H2O + NADP+ -> Glycine betaine + 2 H+ + NADPH in the cytosol. Betaine-aldehyde dehydrogenase (EC 1.2.1.8), no gene assigned.
Subsystem: Alternate Carbon and Nitrogen source, Amines and Polyamines Metabolism

- Choline + NAD+ -> Betaine aldehyde + H+ + NADH in the cytosol. Choline dehydrogenase (EC 1.1.1.1), encoded by WP_089716079.1.
Subsystem: Other Amino Acid Metabolism

- CoA + 2 H2O + 1,2-Dihydroxy-1,2-dihydrophenylacetyl-CoA -> (3S)-3-Hydroxyadipyl-CoA + Acetyl-CoA + H+ + H2 in the cytosol. 1,2-Dihydroxy-1,2-dihydrophenylacetyl-CoA Hydratase/Isomerase/Ketothiolase complex, no gene assigned.
Subsystem: Phenylacetyl-CoA pathway

- GTP + 3 H2O -> Formate + 2 H+ + Diphosphate + 2 5 Diamino 6 hydroxy 4 5 phosphoribosylamino pyrimidine in the cytosol. GTP cyclohydrolase II, encoded by C7954_RS05935.
- H+ + H2O + 2 5 Diamino 6 hydroxy 4 5 phosphoribosylamino pyrimidine -> 5-Amino-6-(5'-phosphoribosylamino)uracil + Ammonium in the cytosol. Diaminohydroxyphosphoribosylaminopyrimidine deaminase, encoded by ribD.
Subsystem: Riboflavin metabolism

- Farnesyl diphosphate + 7 Isopentenyl diphosphate -> 7 Diphosphate + All trans Decaprenyl diphosphate in the cytosol. Decaprenyl synthase (EC 2.5.1.91), no gene assigned.
- Isopentenyl diphosphate + All trans Decaprenyl diphosphate -> Diphosphate + Undecaprenyl diphosphate in the cytosol. Undecaprenyl-diphosphate synthase, encoded by C7954_RS02225.
Subsystem: Polyprenyl Metabolism

- ATP + CoA + Tetradecanoate (n-C14:0) -> AMP + Diphosphate + Tetradecanoyl-CoA (n-C14:0CoA) in the cytosol. Fatty acid  CoA ligase  tetradecanoate, encoded by WP_073157797.1.
Subsystem: Fatty Acid Degradation

- ATP + 9 CoA + 8 FAD + 8 H2O + 8 NAD+ + Octadecanoate (n-C18:0) -> 9 Acetyl-CoA + AMP + 8 FADH2 + 8 H+ + 8 NADH + Diphosphate in the cytosol. Fatty acid oxidation (octadecanoate), no gene assigned.
Subsystem: Fatty Acid Metabolism

- D-Fructose 1-phosphate <-> Dihydroxyacetone phosphate + D-Glyceraldehyde in the cytosol. D Fructose 1 phosphate D glyceraldehyde 3 phosphate lyase (EC 4.1.2.13), encoded by WP_089716725.1.
Subsystem: Fructose and mannose metabolism

- Methanesulfonate + O2 + Flavin mononucleotide reduced -> Formaldehyde + FMN + H+ + H2O + Sulfite in the cytosol. FmnRD dependent monooxygenase  methanesulfonate, no gene assigned.
- O2 + Taurine + Flavin mononucleotide reduced -> FMN + H+ + H2O + Sulfite + Aminoacetaldehyde in the cytosol. FMN dependent monooxygenase  taurine, no gene assigned.
Subsystem: Phosphate and sulfur

- Reduced FMN + O2 + Taurine -> Aminoacetaldehyde + FMN + H+ + H2O + Sulfite in the cytosol. FMNH2 dependent monooxygenase, no gene assigned.
Subsystem: Sulfur metabolism

- Glycine + H+ + Lipoylprotein -> CO2 + S Aminomethyldihydrolipoylprotein in the cytosol. Glycine-cleavage complex (EC 1.4.4.2), encoded by WP_073157974.1 and WP_073157977.1 and WP_073157980.1 and WP_073159893.1.
Subsystem: Glycine, serine and threonine metabolism

- 5,6,7,8-Tetrahydrofolate + S Aminomethyldihydrolipoylprotein -> 5,10-Methylenetetrahydrofolate + Ammonium + Dihydrolipolprotein in the cytosol. Glycine cleavage complex (EC 2.1.2.10), encoded by WP_073157971.1.
Subsystem: One carbon pool by folate

- ATP + (R)-Glycerate -> 3-Phospho-D-glycerate + ADP + H+ in the cytosol. Glycerate kinase (EC 2.7.1.31), encoded by C7954_RS10040.
Subsystem: Glyoxylate Metabolism

- 1124 H2O + Glycogen (n=1500 repeat units) (glc alpha 1,4/6 glc) -> 750 D-Glucose + 375 Maltose in the extracellular space. Glycogen hydrolysis by samylases, encoded by WP_089655883.1.
Subsystem: Glycogen Metabolism

- 2 H+ + NADH + Hydroxylamine -> H2O + NAD+ + Ammonium in the cytosol. Hydroxylamine reductase (EC 1.7.99.1), encoded by WP_089716238.1.
Subsystem: Nitrite metabolism

- 2-Hydroxyhepta-2-4-dienedioate <-> 2-Oxohept-3-ene-1,7-dioate in the cytosol. 2-hydroxyhepta-2,4-diene-1,7-dioate isomerase, encoded by WP_073160605.1.
- H2O + 2-Oxohept-3-ene-1,7-dioate -> 2,4-Dihydroxyhept-2-enedioate in the cytosol. 2-oxo-hept-3-ene-1,7-dioate hydratase (EC 4.2.1.-), encoded by C7954_RS05115.
Subsystem: Tyrosine metabolism

- Isocitrate + NAD+ <-> 2-Oxoglutarate + CO2 + NADH in the cytosol. Isocitrate dehydrogenase (NAD) (EC 1.1.1.41), encoded by C7954_RS10550.
Subsystem: Citrate cycle (TCA cycle)

- Potassium [cytosol] + H+ [extracellular space] -> H+ [cytosol] + Potassium [extracellular space]. Potassium transport out via proton antiport, encoded by C7954_RS08635 or mnhG.
Subsystem: Channel-type facilitator

- H2O + Maltose -> 2 D-Glucose in the cytosol. Alpha glucosidase (EC 3.2.1.20), encoded by C7954_RS02585.
- Maltose + Phosphate -> D-Glucose + Beta D Glucose 1 phosphate in the cytosol. Maltose phosphorylase (EC 2.4.1.8), encoded by WP_073157398.1.
Subsystem: Starch and sucrose metabolism

- CoA + NAD+ + Propanal <-> H+ + NADH + Propanoyl-CoA in the cytosol. Methylmalonate-semialdehyde dehydrogenase (propanol) (EC 1.2.1.87), encoded by WP_089716180.1.
Subsystem: 1 2 Propanediol Catabolism

- H+ + Nicotinate + 5-Phospho-alpha-D-ribose 1-diphosphate -> Nicotinate D-ribonucleotide + Diphosphate in the cytosol. NAPRTase (EC 2.4.2.11), encoded by WP_089656080.1.
Subsystem: Nicotinate and nicotinamide metabolism

- ATP + IDP -> ADP + ITP in the cytosol. Nucleoside diphosphate kinase  ATPIDP (EC 2.7.4.6), no gene assigned.
Subsystem: Purine metabolism

- ATP + H2O -> ADP + H+ + Phosphate in the cytosol. Nucleoside-triphosphatase (ATP) (EC 3.6.4.9), encoded by WP_073156123.1 or dnaK or rsgA or WP_089717653.1.
- ATP + H2O -> ADP + H+ + Phosphate in the cytosol. ATP maintenance requirement (EC 3.6.1.15, 3.6.1.3, 3.6.1.5), spontaneous (no gene).
Subsystem: Biomass and maintenance functions

- 5 H+ + Nitrite + 2 Ferredoxin (reduced form 4:2) -> H2O + 2 Ferredoxin (oxidized form 4:2) + Hydroxylamine in the cytosol. Nitrite Reductase (hydroxylamine forming), no gene assigned.
Subsystem: Nitrate Reduction Pathway

- ATP + Bicarbonate + Pyruvate -> ADP + H+ + Oxaloacetate + Phosphate in the cytosol. Pyruvate carboxylase (EC 6.4.1.1), encoded by WP_073159964.1 or WP_089716582.1.
- NAD+ + Dihydrolipoamide -> H+ + NADH + Lipoamide in the cytosol. Pyruvate dehydrogenase (dihydrolipoamide dehydrogenase) reversible (EC 1.8.1.4), encoded by WP_073159893.1 or WP_089717713.1.
Subsystem: TCA cycle

- H+ + Pyruvate + Lipoamide -> CO2 + S-Acetyldihydrolipoamide in the cytosol. Pyruvate dehydrogenase (lipoamide) (EC 1.2.4.1), no gene assigned.
- CoA + S-Acetyldihydrolipoamide <-> Acetyl-CoA + Dihydrolipoamide in the cytosol. Pyruvate dehydrogenase (dihydrolipoamide) reversible (EC 2.3.1.12), no gene assigned.
Subsystem: Gluconeogenesis

- H2 + O2 + Phenylacetyl-CoA -> 1,2-Dihydroxy-1,2-dihydrophenylacetyl-CoA in the cytosol. Phenylacetyl-CoA oxygenase/reductase, no gene assigned.
Subsystem: Phenylalanine metabolism

- ATP + Bicarbonate + Propanoyl-CoA -> ADP + H+ + (S)-Methylmalonyl-CoA + Phosphate in the cytosol. Propionyl-CoA carboxylase (EC 6.4.1.3), encoded by WP_073159962.1 or (WP_089716105.1 and WP_089716107.1).
Subsystem: Propanoate metabolism

- ATP + Diphosphate -> ADP + Inorganic triphosphate in the cytosol. Polyphosphate kinase, encoded by WP_089716545.1.
Subsystem: Respiration

- D-Fructose 6-phosphate + UDPglucose -> H+ + Sucrose 6-phosphate + UDP in the cytosol. Sucrose phosphate synthase (EC 2.4.1.14), encoded by WP_073156501.1.
Subsystem: Glycogen and sucrose metabolism

- Pyruvate + L-Serine <-> L-Alanine + Hydroxypyruvate in the cytosol. Serine-pyruvate aminotransferase (EC 2.6.1.51), no gene assigned.
Subsystem: Alanine, aspartate and glutamate metabolism

- Glyoxylate + L-Serine <-> Glycine + Hydroxypyruvate in the cytosol. Serine-glyoxilate aminotransferase (EC 2.6.1.45), no gene assigned.
Subsystem: Glyoxylate and dicarboxylate metabolism

- ATP [cytosol] + H2O [cytosol] + Succinate [extracellular space] -> ADP [cytosol] + H+ [cytosol] + Phosphate [cytosol] + Succinate [cytosol]. Succinate transport via ABC system, encoded by WP_089717640.1.
Subsystem: SUCC transport

- Succinate [cytosol] + Fumarate [extracellular space] <-> Fumarate [cytosol] + Succinate [extracellular space]. Succinate:fumarate antiporter, no gene assigned.
Subsystem: FUM transport

- DTDP-L-rhamnose + NADP+ <-> DTDP-4-dehydro-6-deoxy-L-mannose + H+ + NADPH in the cytosol. DTDP-4-dehydrorhamnose reductase (EC 1.1.1.133), no gene assigned.
Subsystem: Lipopolysaccharide biosynthesis

- Hydrogen peroxide + Reduced thioredoxin -> 2 H2O + Oxidized thioredoxin in the cytosol. Hydrogen peroxide reductase (thioredoxin) (EC 1.11.1.16), encoded by C7954_RS05450 and WP_089716728.1.
Subsystem: Cofactor and Prosthetic Group Metabolism

- H2O + Thiamin -> 4-Amino-5-hydroxymethyl-2-methylpyrimidine + 4-Methyl-5-(2-hydroxyethyl)-thiazole + H+ in the cytosol. Thiaminase (EC 3.5.99.2), no gene assigned.
Subsystem: Thiamine metabolism

- 2-Oxoglutarate + L-Tryptophan <-> L-Glutamate + Indolepyruvate in the cytosol. Tryptophan transaminase (EC 2.6.1.27), encoded by WP_089716351.1 or WP_089716473.1.
Subsystem: Tryptophan metabolism

- H2O + UDP-N-acetyl-D-glucosamine -> N-Acetyl-D-mannosamine + H+ + UDP in the cytosol. UDP-N-acetyl-D-glucosamine 2-epimerase (Hydrolysis) (EC 5.1.3.7), encoded by WP_073156450.1 or WP_089717311.1.
Subsystem: Aminosugar metabolism